Organism: Capsicum annuum
Source: CannuumCyc enzyme list, placed on PMN pathways by enzyme name (computationally predicted pathway/genome database)

Steps:
1. acrolein + NADPH + H+ <=> allyl alcohol + NADP+ (EC 1.1.1.54)
   enzyme: acrolein aldehyde reductase, encoded by CA10g14350, CA00g06720, CA03g15710, CA03g15720
2. acrolein + NADPH + H+ => 1-propanal + NADP+ (EC 1.3.1)
   enzyme: acrolein reductase, encoded by CA09g12690
3. H+ + methylglyoxal + NADPH => hydroxyacetone + NADP+ (EC 1.1.1.21)
   enzyme: methylglyoxal reductase, encoded by CA10g14350, CA00g06720, CA06g19240, CA06g19250, CA06g19260, CA00g43910, CA03g15710, CA03g15720, CA06g21160
4. (Z)-3-hexanal + NADPH + H+ => (Z)-hex-3-en-ol + NADP+ (EC 1.1.1)
   enzyme: cis-3-hexenal reducatase, encoded by CA06g19240, CA06g19250, CA06g19260, CA00g43910, CA06g21160
5. (E)-2-hexenal + NADPH + H+ => (E)-2-hexenol + NADP+ (EC 1.1.1.2)
   enzyme: trans-2-hexenal reductase, encoded by CA10g14350, CA00g06720, CA06g19240, CA06g19250, CA06g19260, CA00g43910, CA03g15710, CA03g15720, CA06g21160
6. (E)-2-pentenal + NADPH + H+ => (E)-2-pentenol + NADP+ (EC 1.1.1)
   enzyme: trans-2-pentenal reductase, encoded by CA10g14350, CA00g06720, CA06g19240, CA06g19250, CA06g19260, CA00g43910, CA03g15710, CA03g15720, CA06g21160
7. trans-4-hexen-3-one + NADPH + H+ => hexan-3-one + NADP+ (EC 1.3.1)
   enzyme: trans-4-hexen-3-one reductase, encoded by CA09g12690
8. pent-1-en-3-one + NADPH + H+ => 1-pentan-3-one + NADP+ (EC 1.3.1)
   enzyme: 1-penten-3-one reductase, encoded by CA09g12690
9. but-1-en-3-one + NADPH + H+ => butan-2-one + NADP+ (EC 1.3.1)
   enzyme: but-1-en-3-one reductase, encoded by CA09g12690
10. (Z)-but-2-enal + NADPH + H+ => 1-butanal + NADP+ (EC 1.3.1)
   enzyme: crotonaldehyde redutase, encoded by CA09g12690

Genes (10): CA10g14350, CA00g06720, CA03g15710, CA03g15720, CA09g12690, CA06g19240, CA06g19250, CA06g19260, CA00g43910, CA06g21160

Pathway name: detoxification of reactive carbonyls in chloroplasts

Identifier: PWY-6786
Synonyms: detoxification of small reactive electrophile species in chloroplasts
Pathway class: Metabolic Clusters; Detoxification
Linked pathways: (Z)-3-hexanal -> lipid peroxidation; (E)-2-pentenal -> lipid peroxidation; pent-1-en-3-one -> lipid peroxidation; (E)-2-hexenal -> lipd peroxidation; trans-4-hexen-3-one -> lipid peroxidation; but-1-en-3-one -> lipid peroxidation; (Z)-but-2-enal -> lipid peroxidation; acrolein -> lipid peroxidation
Evidence in the reference record: author statement, experimental
References: PMID 21169366, 19616008

Summary (from the reference record of this pathway):
General Background Oxidative stress in plants often occurs in response to biotic and abiotic stresses. The reactive oxygen species that form under oxidative stress can damage numerous biomolecules, including proteins and lipids. The chloroplast, an organelle often subject to oxidative stress, contains a high proportion of linolenic and linoleic acids in its membrane. When these prevalent fatty acids undergo lipid peroxidation, a variety of short-chain carbonyls may be formed. A subset of these, α,β-unsaturated carbonyls, such as acrolein are known to cause damage to cells and tissues. In chloroplasts, this damage can threaten to disrupt to vital process of photosynthesis [PMID 18538576, 19578873, 12694595]. Therefore, several mechnisms for detoxifying these reactive carbonyl compounds are present in chloroplasts [PMID 21169366]. Glutathione-S-transferase (GST)-based modification of toxic compounds is one robust system that is supported by high levels of glutathione in the chloroplast. But, there is evidence that compounds such as acrolein reduce the rate of photosynthesis when glutathione needed for detoxification in not available to allow the function of several Calvin cycle enzymes [PMID 19578873]. The NADPH-dependent set of reactions depicted in this metabolic cluster provide another means for reducing the toxicity of reactive eletrophilic carbonyl compounds in the chloroplast [PMID 21169366, 19616008]. Similar pathways for detoxification are likely to exist in the mitochondria and cytosol, but, they will be carried out by a set of related enzymes present in those compartments [PMID 21169366]. About This Pathway Two different type of enzymatic activities that can be used to minimize the threat posed by reactive carbonyl compounds are shown in this metabolic cluster. AOR acts to reduce the the unsaturated bond on α,β-unsaturated carbonyls, leading to the production of saturated ketones and aldehydes. Although the action of this enzyme is important, it cannot detoxify the whole assortment of reactive carbonyl compounds on its own. First, it does not show strong activity against α,β-unsaturated carbonyls that have more than 5 carbons. Second, the saturated aldehydes produced by AOR can also be dangerous to the plant. Therefore, additional enzymes with over-lapping substrate specificities, namely, a chloroplastic aldo-keto reductase and chloroplastic aldehyde reductase contribute to the protection of this organelle by reducing the carbonyl groups on toxic compounds to yield the corresponding alcohols [PMID 21169366, 19616008].
